Nitrate reduction (assimilation) in Pseudomonas syringae pv. tomato str. DC3000

Class: Nitrogen metabolism. Proteins placed by automatic annotation (unreviewed entries).

Other members. Genes: nirB (PSPTO_3262, Q880B0)
